A KEGG organism pathway
Organism: Geospiza fortis (medium ground-finch) (Eukaryotes > Animals > Birds > Passeriformes)
The steps and any description are KEGG's general ones. This genome's genes are matched to them by orthology.

## Reaction sequence 1
1. Acetyl-CoA + Oxaloacetate <=> Citrate. Citrate + CoA <=> Acetyl-CoA + H2O + Oxaloacetate (R00351, EC 2.3.3.1). Catalysed by citrate synthase: CS (102031980).
2. Citrate <=> Isocitrate. Citrate <=> cis-Aconitate + H2O (R01325, EC 4.2.1.3). Catalysed by aconitate hydratase: ACO2 (102038496), ACO1 (102040329). Then: Isocitrate <=> cis-Aconitate + H2O (R01900, EC 4.2.1.3). Catalysed by aconitate hydratase: ACO2, ACO1. Alternatively: Citrate <=> Isocitrate (R01324, EC 4.2.1.3). Catalysed by aconitate hydratase: ACO2, ACO1.
3. Isocitrate => 2-Oxoglutarate. Isocitrate + NADP+ <=> Oxalosuccinate + NADPH + H+ (R01899, EC 1.1.1.42). Catalysed by isocitrate dehydrogenase: IDH2 (102037274), IDH1 (102039335). Then: Oxalosuccinate <=> 2-Oxoglutarate + CO2 (R00268, EC 1.1.1.42). Catalysed by isocitrate dehydrogenase: IDH2, IDH1. Alternatively: Isocitrate + NADP+ <=> 2-Oxoglutarate + CO2 + NADPH + H+ (R00267, EC 1.1.1.42). Catalysed by isocitrate dehydrogenase: IDH2, IDH1. Alternatively: Isocitrate + NAD+ <=> 2-Oxoglutarate + CO2 + NADH + H+ (R00709, EC 1.1.1.41). Catalysed by isocitrate dehydrogenase (NAD+): IDH3A (102031374), IDH3B (102037020).
4. 2-Oxoglutarate + Enzyme N6-(lipoyl)lysine => [Dihydrolipoyllysine-residue succinyltransferase] S-succinyldihydrolipoyllysine. 2-Oxoglutarate + Thiamin diphosphate <=> 3-Carboxy-1-hydroxypropyl-ThPP + CO2 (R00621, EC 1.2.4.2). Catalysed by 2-oxoglutarate dehydrogenase E1 component: OGDH (102037918), OGDHL (102044883). Then: 3-Carboxy-1-hydroxypropyl-ThPP + Enzyme N6-(lipoyl)lysine <=> [Dihydrolipoyllysine-residue succinyltransferase] S-succinyldihydrolipoyllysine + Thiamin diphosphate (R03316, EC 1.2.4.2). Catalysed by 2-oxoglutarate dehydrogenase E1 component: OGDH, OGDHL. Alternatively: 2-Oxoglutarate + Enzyme N6-(lipoyl)lysine <=> [Dihydrolipoyllysine-residue succinyltransferase] S-succinyldihydrolipoyllysine + CO2 (R01700, EC 1.2.4.2). Catalysed by 2-oxoglutarate dehydrogenase E1 component: OGDH, OGDHL.
5. [Dihydrolipoyllysine-residue succinyltransferase] S-succinyldihydrolipoyllysine <=> Succinyl-CoA + Enzyme N6-(dihydrolipoyl)lysine. Succinyl-CoA + Enzyme N6-(dihydrolipoyl)lysine <=> CoA + [Dihydrolipoyllysine-residue succinyltransferase] S-succinyldihydrolipoyllysine (R02570, EC 2.3.1.61). Catalysed by 2-oxoglutarate dehydrogenase E2 component (dihydrolipoamide succinyltransferase): DLST (102038542).
6. Enzyme N6-(dihydrolipoyl)lysine <=> Enzyme N6-(lipoyl)lysine. Enzyme N6-(dihydrolipoyl)lysine + NAD+ <=> Enzyme N6-(lipoyl)lysine + NADH + H+ (R07618, EC 1.8.1.4). Catalysed by dihydrolipoyl dehydrogenase: DLD (102035689).
7. Succinyl-CoA <=> Succinate. GTP + Succinate + CoA <=> GDP + Orthophosphate + Succinyl-CoA (R00432, EC 6.2.1.4). Catalysed by succinyl-CoA synthetase alpha subunit: SUCLG1 (102038977); succinyl-CoA synthetase beta subunit: SUCLG2 (102036080), SUCLA2 (102042787). Alternatively: ITP + Succinate + CoA <=> IDP + Orthophosphate + Succinyl-CoA (R00727, EC 6.2.1.4). Catalysed by succinyl-CoA synthetase alpha subunit: SUCLG1; succinyl-CoA synthetase beta subunit: SUCLG2, SUCLA2.
8. Succinate <=> Fumarate. Quinone + Succinate <=> Hydroquinone + Fumarate (R02164, EC 1.3.5.1). Catalysed by succinate dehydrogenase (ubiquinone) flavoprotein subunit: SDHA (102036351); succinate dehydrogenase (ubiquinone) iron-sulfur subunit: SDHB (102037337); succinate dehydrogenase (ubiquinone) cytochrome b560 subunit: SDHC (102038373); succinate dehydrogenase (ubiquinone) membrane anchor subunit: SDHD (102032079).
9. Fumarate <=> (S)-Malate. (S)-Malate <=> Fumarate + H2O (R01082, EC 4.2.1.2). Catalysed by fumarate hydratase, class II: FH (102036180).
10. (S)-Malate <=> Oxaloacetate. (S)-Malate + NAD+ <=> Oxaloacetate + NADH + H+ (R00342, EC 1.1.1.37). Catalysed by malate dehydrogenase: MDH1 (102043811); malate dehydrogenase: MDH2 (102031464).

## Reaction sequence 2
1. Pyruvate + Thiamin diphosphate => 2-(alpha-Hydroxyethyl)thiamine diphosphate. Pyruvate + Thiamin diphosphate <=> 2-(alpha-Hydroxyethyl)thiamine diphosphate + CO2 (R00014, EC 1.2.4.1). Catalysed by pyruvate dehydrogenase E1 component subunit alpha: PDHA1 (102039093); pyruvate dehydrogenase E1 component subunit beta: PDHB (102037771).
2. 2-(alpha-Hydroxyethyl)thiamine diphosphate + Enzyme N6-(lipoyl)lysine <=> [Dihydrolipoyllysine-residue acetyltransferase] S-acetyldihydrolipoyllysine + Thiamin diphosphate (R03270, EC 1.2.4.1). Catalysed by pyruvate dehydrogenase E1 component subunit alpha: PDHA1; pyruvate dehydrogenase E1 component subunit beta: PDHB.
3. [Dihydrolipoyllysine-residue acetyltransferase] S-acetyldihydrolipoyllysine <=> Acetyl-CoA + Enzyme N6-(dihydrolipoyl)lysine. Acetyl-CoA + Enzyme N6-(dihydrolipoyl)lysine <=> CoA + [Dihydrolipoyllysine-residue acetyltransferase] S-acetyldihydrolipoyllysine (R02569, EC 2.3.1.12). Catalysed by pyruvate dehydrogenase E2 component (dihydrolipoyllysine-residue acetyltransferase): DLAT (102031740).
  Alternative to steps 1-3: Pyruvate => Acetyl-CoA. Pyruvate + CoA + NAD+ <=> Acetyl-CoA + CO2 + NADH + H+ (R00209, EC 1.2.1.104). Catalysed by pyruvate dehydrogenase E1 component subunit alpha: PDHA1; pyruvate dehydrogenase E1 component subunit beta: PDHB; dihydrolipoyl dehydrogenase: DLD; pyruvate dehydrogenase E2 component (dihydrolipoyllysine-residue acetyltransferase): DLAT.
4. Enzyme N6-(dihydrolipoyl)lysine <=> Enzyme N6-(lipoyl)lysine. Reaction R07618 (DLD), as in step 6 of reaction sequence 1.

## Further reactions
  Acetyl-CoA + Oxaloacetate <=> Citrate. ATP + Citrate + CoA <=> ADP + Orthophosphate + Acetyl-CoA + Oxaloacetate (R00352, EC 2.3.3.8). Catalysed by ATP citrate (pro-S)-lyase: ACLY (102034815).
  Oxaloacetate => Phosphoenolpyruvate. GTP + Oxaloacetate <=> GDP + Phosphoenolpyruvate + CO2 (R00431, EC 4.1.1.32). Catalysed by phosphoenolpyruvate carboxykinase (GTP): PCK1 (102035572).
  Oxaloacetate => Phosphoenolpyruvate. ITP + Oxaloacetate <=> IDP + Phosphoenolpyruvate + CO2 (R00726, EC 4.1.1.32). Catalysed by phosphoenolpyruvate carboxykinase (GTP): PCK1.

## Other genes on the map
  PDHX (102042180): pyruvate dehydrogenase complex component X [K13997]

## Compounds on the reference map, across all species
Pyruvate; Acetyl-CoA; 2-Oxoglutarate; Oxaloacetate; Succinate; Thiamin diphosphate; Phosphoenolpyruvate; Succinyl-CoA; Fumarate; (S)-Malate; Citrate; Isocitrate; cis-Aconitate; 2-(alpha-Hydroxyethyl)thiamine diphosphate; Oxalosuccinate; 3-Carboxy-1-hydroxypropyl-ThPP; Enzyme N6-(lipoyl)lysine; Enzyme N6-(dihydrolipoyl)lysine; [Dihydrolipoyllysine-residue succinyltransferase] S-succinyldihydrolipoyllysine; [Dihydrolipoyllysine-residue acetyltransferase] S-acetyldihydrolipoyllysine

Name of this pathway: Citrate cycle (TCA cycle) - Geospiza fortis (medium ground-finch)
KEGG pathway gfr00020
Class: Metabolism > Carbohydrate metabolism

The citrate cycle (TCA cycle, Krebs cycle) is an important aerobic pathway for the final steps of the oxidation of carbohydrates and fatty acids. The cycle starts with acetyl-CoA, the activated form of acetate, derived from glycolysis and pyruvate oxidation for carbohydrates and from beta oxidation of fatty acids. The two-carbon acetyl group in acetyl-CoA is transferred to the four-carbon compound of oxaloacetate to form the six-carbon compound of citrate. In a series of reactions two carbons in citrate are oxidized to CO2 and the reaction pathway supplies NADH for use in the oxidative phosphorylation and other metabolic processes. The pathway also supplies important precursor metabolites including 2-oxoglutarate. At the end of the cycle the remaining four-carbon part is transformed back to oxaloacetate. According to the genome sequence data, many organisms seem to lack genes for the full cycle, but contain genes for specific segments.

## Modules complete in this genome
  Citrate cycle, first carbon oxidation, oxaloacetate => 2-oxoglutarate (M00010)
  Citrate cycle, second carbon oxidation, 2-oxoglutarate => oxaloacetate (M00011)
  Gluconeogenesis, oxaloacetate => fructose-6P (M00003)
  Citrate cycle (TCA cycle, Krebs cycle) (M00009)
  Pyruvate oxidation, pyruvate => acetyl-CoA (M00307)

## Related pathways
  Glycolysis / Gluconeogenesis; Ascorbate and aldarate metabolism; Fatty acid biosynthesis; Fatty acid elongation; Fatty acid degradation; Oxidative phosphorylation; Arginine biosynthesis; Alanine, aspartate and glutamate metabolism; Valine, leucine and isoleucine degradation; Tyrosine metabolism; D-Amino acid metabolism; Glyoxylate and dicarboxylate metabolism
